Cell cycle organisation > mitosis and meiosis > meiotic recombination > meiotic crossover > FIGL1-FLIP meiotic crossover regulator complex > component FLIP
Pisum sativum, MapMan bin assignment (PLAZA 5.0)

Identifier: 13.3.5.5.5.2
Parent bin: Cell cycle organisation > mitosis and meiosis > meiotic recombination > meiotic crossover > FIGL1-FLIP meiotic crossover regulator complex

Genes assigned to this bin (1):
- Psat6g170280
